A KEGG organism pathway
Organism: Sulfitobacter indolifex (Prokaryotes > Bacteria > Alphaproteobacteria > Sulfitobacter)
Projected from a reference pathway through KEGG orthologs, so not all of it need apply to this organism.

Reactions
  Acetyl phosphate <=> Acetate. ATP + Acetate <=> ADP + Acetyl phosphate (R00315, EC 2.7.2.1). Catalysed by acetate kinase: ackA (DSM14862_03108).
  Sulfoacetaldehyde => Acetyl phosphate + Sulfite. Sulfoacetaldehyde + Orthophosphate <=> Acetyl phosphate + Sulfite (R05651, EC 2.3.3.15). Catalysed by sulfoacetaldehyde acetyltransferase: xsc (DSM14862_03107).
  Taurine => 5-L-Glutamyl-taurine. (5-L-Glutamyl)-peptide + Taurine <=> Peptide + 5-L-Glutamyl-taurine (R01687, EC 2.3.2.2). Catalysed by gamma-glutamyltranspeptidase / glutathione hydrolase: ywrD_1 (DSM14862_00415), ywrD_2 (DSM14862_02432), ggt (DSM14862_03508), ywrD_3 (DSM14862_03879), acyI (DSM14862_03909).
  Taurine + Pyruvate <=> Sulfoacetaldehyde + L-Alanine (R05652, EC 2.6.1.77). Catalysed by taurine-pyruvate aminotransferase: tpa (DSM14862_03101).
  L-Alanine <=> Pyruvate. L-Alanine + NAD+ + H2O <=> Pyruvate + Ammonia + NADH + H+ (R00396, EC 1.4.1.1). Catalysed by alanine dehydrogenase: ald_2 (DSM14862_03035).

Name of this pathway: Taurine and hypotaurine metabolism - Sulfitobacter indolifex
KEGG pathway sinl00430
Class: Metabolism > Metabolism of other amino acids
